AMP biosynthesis via salvage pathway in Hasllibacter halocynthiae

Class: Purine metabolism. Proteins placed by automatic annotation (unreviewed entries).

Sub-pathway: AMP from ADP
Step 1 of 1: adenylate kinase (EC 2.7.4.3). Genes: adk (BCF33_2373, A0A2T0X3H9)
  AMP + ATP = 2 ADP [RHEA:12973]

Sub-pathway: AMP from adenine
Step 1 of 1: adenine phosphoribosyltransferase (EC 2.4.2.7). Genes: apt (BCF33_0007, A0A2T0X635)
  AMP + diphosphate = 5-phospho-alpha-D-ribose 1-diphosphate + adenine [RHEA:16609]
